# Phytohormone action > auxin > biosynthesis > indole-3-pyruvic acid (IPyA) pathway > tryptophan aminotransferase

Organism: Magnolia biondii
Source: MapMan bin assignment (PLAZA 5.0)

Genes assigned to this bin (1):
- MBI16_g23856_MAGBIO

Identifier: 11.2.1.1.1
Parent bin: Phytohormone action > auxin > biosynthesis > indole-3-pyruvic acid (IPyA) pathway
